Organism: Ureibacillus chungkukjangi. Proteins placed by automatic annotation (unreviewed entries).

Sub-pathway: sirohydrochlorin from precorrin-2
Step 1 of 1: precorrin-2 dehydrogenase (EC 1.3.1.76). Genes: BJ095_101330 (A0A318TXT7)
  precorrin-2 + NAD(+) = sirohydrochlorin + NADH + 2 H(+) [RHEA:15613]

Pathway: siroheme biosynthesis (porphyrin-containing compound metabolism) in Ureibacillus chungkukjangi.
